One subsystem of AGORA2 Lachnospiraceae nov ERR171283, a genome-scale metabolic model of Lachnospiraceae nov ERR171283, version 2.01: 6 reactions and 5 genes.
Reactions are grouped by the subsystem they have in other AGORA2 strains.

reaction | equation | compartment | EC | gene rule | PMID
Cytidine Deaminase | Cytidine + Water + proton -> Ammonium + Uridine | cytoplasm | 3.5.4.5 | ERR171283.contigs.RAST.CDS.1658 | -
Pyrimidine-Nucleoside Phosphorylase (Uracil) | hydrogenphosphate + Uridine <-> alpha-D-Ribose 1-phosphate + uracil | cytoplasm | 2.4.2.2, 2.4.2.3 | ERR171283.contigs.RAST.CDS.1657 | -
DCMP Deaminase | dCMP + Water + proton <-> dUMP + Ammonium | cytoplasm | 3.5.4.12 | ERR171283.contigs.RAST.CDS.467 | -
Deoxycytidine Deaminase | Deoxycytidine + Water + proton -> Deoxyuridine + Ammonium | cytoplasm | 3.5.4.5 | ERR171283.contigs.RAST.CDS.1658 | -
DUTP Diphosphatase | dUTP + Water -> dUMP + proton + Diphosphate | cytoplasm | 3.6.1.-, 3.6.1.23, 3.6.1.9 | ERR171283.contigs.RAST.CDS.2077 | -
P1,P4-Bis(5-nucleosyl)-tetraphosphate nucleotidohydrolase | Water + P1,P4-Bis(5-uridyl) tetraphosphate; UppppU <-> 2 proton + UMP + UTP | cytoplasm | 3.6.1.17 | ERR171283.contigs.RAST.CDS.445 | -

Genes: ERR171283.contigs.RAST.CDS.1658, ERR171283.contigs.RAST.CDS.467, ERR171283.contigs.RAST.CDS.2077, ERR171283.contigs.RAST.CDS.1657, ERR171283.contigs.RAST.CDS.445

Subsystem: Pyrimidine catabolism